Organism: Ottowia beijingensis. Proteins placed by automatic annotation (unreviewed entries).

Member: cysteine desulfurase (EC 2.8.1.7). Genes: iscS (H0I39_02835, A0A853IVH2), iscS (H0I39_19350, A0A853IZF7)
  (sulfur carrier)-H + L-cysteine = (sulfur carrier)-SH + L-alanine [RHEA:43892]

Pathway: iron-sulfur cluster biosynthesis (cofactor biosynthesis) in Ottowia beijingensis.
